Organism: Allium sativum
Source: MapMan bin assignment (PLAZA 5.0)

Genes assigned to this bin (1):
- Asa7G03494

MapMan bin: Nucleotide metabolism > pyrimidines > de novo biosynthesis > dihydroorotase
Identifier: 6.2.1.3
Parent bin: Nucleotide metabolism > pyrimidines > de novo biosynthesis
